UDP-N-acetyl-alpha-D-glucosamine biosynthesis in Helicobacter pullorum MIT 98-5489

Class: Nucleotide-sugar biosynthesis. Proteins placed by automatic annotation (unreviewed entries).

Sub-pathway: UDP-N-acetyl-alpha-D-glucosamine from N-acetyl-alpha-D-glucosamine 1-phosphate
Step 1 of 1: UDP-N-acetylglucosamine diphosphorylase (EC 2.7.7.23); glucosamine-1-phosphate N-acetyltransferase (EC 2.3.1.157). Genes: glmU (HPMG_00312, C5EY85)
  N-acetyl-alpha-D-glucosamine 1-phosphate + UTP + H(+) = UDP-N-acetyl-alpha-D-glucosamine + diphosphate [RHEA:13509]
  alpha-D-glucosamine 1-phosphate + acetyl-CoA = N-acetyl-alpha-D-glucosamine 1-phosphate + CoA + H(+) [RHEA:13725]
